Glycogen biosynthesis in Amycolatopsis thermoflava

Class: Glycan biosynthesis. Proteins placed by automatic annotation (unreviewed entries).

Member: maltokinase (EC 2.7.1.175). Genes: EDD35_0306 (A0A3N2GN78)
  D-maltose + ATP = alpha-maltose 1-phosphate + ADP + H(+) [RHEA:31915]
Other members. Genes: glgB (EDD35_0307, A0A3N2GNC7)
